MapMan bin: Vesicle trafficking > endocytic trafficking > ESCRT-mediated sorting > VPS4-VTA1 ESCRT-disassembly complex > regulatory component VTA1
Species: Zoysia japonica ssp. nagirizaki
Database: MapMan bin assignment (PLAZA 5.0)
Identifier: 22.4.1.4.2
Parent bin: Vesicle trafficking > endocytic trafficking > ESCRT-mediated sorting > VPS4-VTA1 ESCRT-disassembly complex

Genes assigned to this bin (1):
- Zjn_sc00146.1.g00480.1.sm.mkhc
